RNA processing > pre-mRNA splicing > U2-type-intron-specific major spliceosome > U4/U6 U5 small nuclear ribonucleoprotein particle (snRNP) > protein factor (SNU23)
Acer truncatum, MapMan bin assignment (PLAZA 5.0)

Identifier: 16.2.1.5.2
Parent bin: RNA processing > pre-mRNA splicing > U2-type-intron-specific major spliceosome > U4/U6 U5 small nuclear ribonucleoprotein particle (snRNP)

Genes assigned to this bin (1):
- Atru.chr2.148
